Vitamin B6 metabolism in Murdochiella massiliensis CSUR P1987
Subsystem of AGORA2 Murdochiella massiliensis CSUR P1987, a genome-scale metabolic model of Murdochiella massiliensis CSUR P1987, version 2.01. It holds 5 reactions and 4 genes.
Reactions are grouped by the subsystem they have in other AGORA2 strains.

1. 4-Hydroxy-L-threonine synthase (4HTHRS), EC 4.2.3.1
   Water + O-Phospho-4-hydroxy-L-threonine -> 4-Hydroxy-L-threonine + hydrogenphosphate  (cytoplasm)
   Genes: BN3910_RS03110

2. Pyridoxine biosynthesis glutamine amidotransferase (PLPS), EC 2.4.2.-
   Glyceraldehyde 3-phosphate + L-glutamine + D-ribulose 5-phosphate(2-) -> L-glutamate + 3 Water + proton + hydrogenphosphate + Pyridoxal 5-phosphate  (cytoplasm)
   Genes: BN3910_RS01025 or BN3910_RS01030

3. Pyridoxamine Kinase (PYDAMK), EC 2.7.1.35
   ATP + Pyridoxamine -> ADP + proton + Pyridoxamine 5-phosphate  (cytoplasm)
   Genes: BN3910_RS03185

4. Pyridoxal Kinase (PYDXK), EC 2.7.1.35
   ATP + Pyridoxal -> ADP + proton + Pyridoxal 5-phosphate  (cytoplasm)
   Genes: BN3910_RS03185

5. Pyridoxine Kinase (PYDXNK), EC 2.7.1.35
   ATP + Pyridoxine -> ADP + proton + Pyridoxine 5-phosphate  (cytoplasm)
   Genes: BN3910_RS03185

Genes: BN3910_RS03110, BN3910_RS01025, BN3910_RS01030, BN3910_RS03185